Kalax.0056s0074 targets
Kalanchoe marnieriana, PlantRegMap

Method: promoter scan with the factor's binding motif, no further support

Genes with the motif in their promoter (865):
Kalax.0001s0045, Kalax.0001s0094, Kalax.0001s0140, Kalax.0001s0171, Kalax.0002s0054, Kalax.0002s0072, Kalax.0002s0100, Kalax.0002s0161, Kalax.0002s0162, Kalax.0002s0237, Kalax.0002s0279, Kalax.0002s0314, Kalax.0002s0315, Kalax.0003s0010, Kalax.0003s0208, Kalax.0004s0018, Kalax.0004s0040, Kalax.0004s0100, Kalax.0004s0285, Kalax.0005s0179, Kalax.0006s0008, Kalax.0006s0111, Kalax.0006s0149, Kalax.0006s0150, Kalax.0006s0158,
Kalax.0006s0231, Kalax.0006s0237, Kalax.0006s0268, Kalax.0006s0276, Kalax.0007s0011, Kalax.0008s0168, Kalax.0008s0179, Kalax.0009s0160, Kalax.0009s0228, Kalax.0010s0123, Kalax.0010s0173, Kalax.0010s0188, Kalax.0010s0234, Kalax.0011s0067, Kalax.0011s0171, Kalax.0011s0172, Kalax.0011s0196, Kalax.0011s0197, Kalax.0011s0198, Kalax.0012s0005, Kalax.0012s0031, Kalax.0012s0056, Kalax.0012s0082, Kalax.0012s0131, Kalax.0012s0225,
Kalax.0012s0226, Kalax.0012s0232, Kalax.0013s0103, Kalax.0013s0115, Kalax.0014s0039, Kalax.0014s0068, Kalax.0015s0064, Kalax.0015s0121, Kalax.0015s0136, Kalax.0015s0195, Kalax.0016s0004, Kalax.0016s0041, Kalax.0016s0048, Kalax.0016s0083, Kalax.0017s0035, Kalax.0017s0036, Kalax.0017s0068, Kalax.0017s0073, Kalax.0017s0077, Kalax.0017s0120, Kalax.0017s0136, Kalax.0017s0183, Kalax.0018s0128, Kalax.0019s0104, Kalax.0019s0147,
Kalax.0020s0014, Kalax.0020s0022, Kalax.0020s0092, Kalax.0020s0094, Kalax.0020s0099, Kalax.0020s0120, Kalax.0021s0028, Kalax.0022s0042, Kalax.0022s0089, Kalax.0022s0180, Kalax.0022s0199, Kalax.0023s0122, Kalax.0023s0128, Kalax.0023s0166, Kalax.0024s0018, Kalax.0024s0037, Kalax.0024s0079, Kalax.0024s0148, Kalax.0025s0119, Kalax.0026s0043, Kalax.0027s0045, Kalax.0027s0137, Kalax.0028s0014, Kalax.0028s0055, Kalax.0028s0056,
Kalax.0028s0068, Kalax.0028s0187, Kalax.0029s0062, Kalax.0029s0111, Kalax.0030s0046, Kalax.0030s0073, Kalax.0030s0102, Kalax.0030s0111, Kalax.0031s0019, Kalax.0031s0073, Kalax.0031s0097, Kalax.0032s0058, Kalax.0032s0112, Kalax.0034s0052, Kalax.0034s0077, Kalax.0034s0136, Kalax.0034s0139, Kalax.0036s0080, Kalax.0036s0107, Kalax.0036s0109, Kalax.0037s0094, Kalax.0038s0062, Kalax.0038s0069, Kalax.0038s0071, Kalax.0038s0120,
Kalax.0038s0134, Kalax.0039s0004, Kalax.0039s0063, Kalax.0039s0134, Kalax.0041s0001, Kalax.0041s0003, Kalax.0041s0079, Kalax.0041s0080, Kalax.0041s0134, Kalax.0041s0135, Kalax.0042s0055, Kalax.0042s0116, Kalax.0042s0131, Kalax.0044s0035, Kalax.0044s0051, Kalax.0044s0161, Kalax.0045s0023, Kalax.0046s0075, Kalax.0046s0098, Kalax.0048s0098, Kalax.0049s0130, Kalax.0050s0025, Kalax.0051s0035, Kalax.0051s0046, Kalax.0052s0075,
Kalax.0053s0067, Kalax.0053s0103, Kalax.0053s0128, Kalax.0054s0024, Kalax.0054s0083, Kalax.0054s0118, Kalax.0056s0007, Kalax.0056s0008, Kalax.0056s0025, Kalax.0056s0049, Kalax.0056s0056, Kalax.0057s0074, Kalax.0057s0128, Kalax.0057s0149, Kalax.0058s0014, Kalax.0058s0119, Kalax.0059s0040, Kalax.0059s0061, Kalax.0059s0074, Kalax.0060s0083, Kalax.0060s0099, Kalax.0061s0027, Kalax.0062s0016, Kalax.0063s0039, Kalax.0063s0056,
Kalax.0063s0127, Kalax.0064s0124, Kalax.0065s0015, Kalax.0065s0100, Kalax.0068s0028, Kalax.0068s0061, Kalax.0070s0004, Kalax.0070s0009, Kalax.0070s0052, Kalax.0070s0054, Kalax.0072s0051, Kalax.0072s0090, Kalax.0074s0016, Kalax.0075s0055, Kalax.0077s0060, Kalax.0077s0071, Kalax.0077s0089, Kalax.0077s0092, Kalax.0078s0009, Kalax.0078s0012, Kalax.0080s0034, Kalax.0080s0054, Kalax.0081s0012, Kalax.0082s0004, Kalax.0082s0024,
Kalax.0082s0088, Kalax.0083s0012, Kalax.0085s0087, Kalax.0085s0098, Kalax.0086s0091, Kalax.0088s0042, Kalax.0088s0091, Kalax.0089s0030, Kalax.0090s0020, Kalax.0090s0037, Kalax.0091s0051, Kalax.0091s0093, Kalax.0091s0101, Kalax.0092s0073, Kalax.0093s0060, Kalax.0093s0090, Kalax.0094s0001, Kalax.0094s0007, Kalax.0094s0020, Kalax.0094s0050, Kalax.0094s0051, Kalax.0095s0023, Kalax.0096s0061, Kalax.0097s0068, Kalax.0097s0069,
Kalax.0098s0013, Kalax.0099s0061, Kalax.0099s0071, Kalax.0101s0050, Kalax.0102s0035, Kalax.0103s0012, Kalax.0108s0003, Kalax.0109s0018, Kalax.0109s0019, Kalax.0109s0066, Kalax.0109s0072, Kalax.0109s0102, Kalax.0110s0031, Kalax.0110s0033, Kalax.0110s0048, Kalax.0111s0005, Kalax.0111s0006, Kalax.0111s0020, Kalax.0111s0034, Kalax.0111s0046, Kalax.0111s0060, Kalax.0111s0078, Kalax.0111s0079, Kalax.0112s0010, Kalax.0114s0004,
Kalax.0115s0023, Kalax.0116s0046, Kalax.0117s0002, Kalax.0117s0078, Kalax.0118s0029, Kalax.0118s0051, Kalax.0119s0012, Kalax.0119s0047, Kalax.0119s0063, Kalax.0121s0004, Kalax.0122s0043, Kalax.0124s0057, Kalax.0126s0003, Kalax.0126s0004, Kalax.0126s0059, Kalax.0126s0081, Kalax.0127s0074, Kalax.0128s0005, Kalax.0128s0040, Kalax.0128s0073, Kalax.0128s0077, Kalax.0130s0013, Kalax.0130s0044, Kalax.0130s0069, Kalax.0131s0051,
Kalax.0131s0062, Kalax.0131s0070, Kalax.0133s0053, Kalax.0134s0046, Kalax.0135s0008, Kalax.0135s0025, Kalax.0135s0074, Kalax.0136s0002, Kalax.0136s0033, Kalax.0136s0065, Kalax.0136s0066, Kalax.0136s0077, Kalax.0137s0072, Kalax.0140s0016, Kalax.0140s0035, Kalax.0140s0039, Kalax.0140s0089, Kalax.0140s0092, Kalax.0141s0069, Kalax.0142s0002, Kalax.0146s0014, Kalax.0146s0058, Kalax.0146s0059, Kalax.0146s0070, Kalax.0147s0024,
Kalax.0147s0060, Kalax.0148s0034, Kalax.0150s0007, Kalax.0151s0051, Kalax.0152s0046, Kalax.0152s0059, Kalax.0152s0063, Kalax.0157s0006, Kalax.0157s0028, Kalax.0158s0033, Kalax.0158s0036, Kalax.0159s0025, Kalax.0159s0026, Kalax.0162s0069, Kalax.0162s0106, Kalax.0165s0018, Kalax.0168s0023, Kalax.0168s0073, Kalax.0168s0075, Kalax.0169s0011, Kalax.0170s0032, Kalax.0170s0048, Kalax.0171s0051, Kalax.0172s0012, Kalax.0172s0036,
Kalax.0172s0051, Kalax.0174s0024, Kalax.0176s0004, Kalax.0177s0052, Kalax.0177s0084, Kalax.0178s0011, Kalax.0178s0088, Kalax.0179s0046, Kalax.0179s0050, Kalax.0179s0063, Kalax.0180s0009, Kalax.0180s0052, Kalax.0181s0036, Kalax.0186s0024, Kalax.0186s0028, Kalax.0186s0054, Kalax.0187s0002, Kalax.0187s0033, Kalax.0188s0007, Kalax.0188s0014, Kalax.0188s0021, Kalax.0189s0020, Kalax.0193s0062, Kalax.0194s0042, Kalax.0195s0012,
Kalax.0195s0032, Kalax.0195s0049, Kalax.0195s0073, Kalax.0195s0074, Kalax.0196s0040, Kalax.0196s0065, Kalax.0196s0072, Kalax.0198s0043, Kalax.0200s0040, Kalax.0201s0020, Kalax.0202s0010, Kalax.0204s0066, Kalax.0204s0067, Kalax.0205s0036, Kalax.0206s0035, Kalax.0209s0038, Kalax.0211s0054, Kalax.0213s0001, Kalax.0213s0055, Kalax.0214s0016, Kalax.0215s0050, Kalax.0215s0062, Kalax.0216s0053, Kalax.0216s0060, Kalax.0217s0050,
Kalax.0219s0036, Kalax.0220s0031, Kalax.0221s0008, Kalax.0222s0019, Kalax.0222s0054, Kalax.0223s0030, Kalax.0224s0030, Kalax.0225s0034, Kalax.0226s0039, Kalax.0227s0007, Kalax.0228s0002, Kalax.0228s0004, Kalax.0230s0013, Kalax.0231s0004, Kalax.0231s0044, Kalax.0232s0005, Kalax.0232s0007, Kalax.0233s0005, Kalax.0233s0006, Kalax.0233s0056, Kalax.0234s0043, Kalax.0234s0063, Kalax.0235s0018, Kalax.0236s0047, Kalax.0236s0053,
Kalax.0237s0005, Kalax.0237s0010, Kalax.0238s0023, Kalax.0238s0043, Kalax.0238s0074, Kalax.0239s0029, Kalax.0239s0030, Kalax.0239s0033, Kalax.0239s0034, Kalax.0239s0039, Kalax.0241s0033, Kalax.0242s0005, Kalax.0242s0038, Kalax.0243s0030, Kalax.0244s0020, Kalax.0245s0001, Kalax.0245s0032, Kalax.0247s0002, Kalax.0247s0003, Kalax.0248s0039, Kalax.0249s0045, Kalax.0253s0032, Kalax.0254s0033, Kalax.0256s0001, Kalax.0256s0002,
Kalax.0257s0015, Kalax.0258s0013, Kalax.0259s0013, Kalax.0259s0038, Kalax.0260s0024, Kalax.0262s0045, Kalax.0262s0057, Kalax.0262s0061, Kalax.0263s0022, Kalax.0265s0014, Kalax.0266s0001, Kalax.0269s0002, Kalax.0269s0038, Kalax.0270s0003, Kalax.0270s0024, Kalax.0272s0005, Kalax.0274s0012, Kalax.0274s0014, Kalax.0275s0036, Kalax.0275s0047, Kalax.0276s0002, Kalax.0276s0003, Kalax.0277s0042, Kalax.0279s0015, Kalax.0279s0060,
Kalax.0280s0009, Kalax.0281s0005, Kalax.0281s0013, Kalax.0283s0049, Kalax.0285s0014, Kalax.0288s0013, Kalax.0288s0015, Kalax.0290s0039, Kalax.0293s0005, Kalax.0293s0010, Kalax.0295s0019, Kalax.0296s0042, Kalax.0298s0020, Kalax.0300s0010, Kalax.0300s0039, Kalax.0302s0036, Kalax.0302s0042, Kalax.0303s0021, Kalax.0304s0013, Kalax.0304s0014, Kalax.0304s0026, Kalax.0305s0009, Kalax.0305s0021, Kalax.0306s0019, Kalax.0306s0020,
Kalax.0306s0035, Kalax.0309s0022, Kalax.0312s0001, Kalax.0313s0026, Kalax.0315s0027, Kalax.0317s0021, Kalax.0317s0026, Kalax.0318s0013, Kalax.0319s0004, Kalax.0320s0033, Kalax.0321s0011, Kalax.0323s0029, Kalax.0324s0007, Kalax.0324s0008, Kalax.0327s0042, Kalax.0327s0043, Kalax.0328s0025, Kalax.0328s0026, Kalax.0329s0010, Kalax.0331s0025, Kalax.0332s0007, Kalax.0332s0008, Kalax.0333s0025, Kalax.0333s0044, Kalax.0333s0064,
Kalax.0334s0020, Kalax.0335s0005, Kalax.0335s0023, Kalax.0336s0051, Kalax.0337s0017, Kalax.0337s0031, Kalax.0338s0013, Kalax.0338s0016, Kalax.0341s0052, Kalax.0341s0061, Kalax.0343s0006, Kalax.0345s0015, Kalax.0345s0028, Kalax.0346s0015, Kalax.0346s0035, Kalax.0347s0026, Kalax.0348s0007, Kalax.0348s0011, Kalax.0349s0008, Kalax.0349s0013, Kalax.0350s0021, Kalax.0352s0048, Kalax.0352s0049, Kalax.0354s0014, Kalax.0357s0006,
Kalax.0357s0021, Kalax.0361s0040, Kalax.0362s0007, Kalax.0363s0015, Kalax.0364s0013, Kalax.0364s0016, Kalax.0368s0017, Kalax.0368s0039, Kalax.0368s0040, Kalax.0369s0017, Kalax.0369s0032, Kalax.0370s0007, Kalax.0370s0008, Kalax.0372s0018, Kalax.0373s0036, Kalax.0375s0044, Kalax.0377s0007, Kalax.0379s0027, Kalax.0380s0020, Kalax.0380s0025, Kalax.0380s0026, Kalax.0381s0019, Kalax.0382s0027, Kalax.0383s0032, Kalax.0384s0005,
Kalax.0384s0006, Kalax.0385s0007, Kalax.0387s0022, Kalax.0387s0035, Kalax.0388s0032, Kalax.0390s0005, Kalax.0390s0014, Kalax.0393s0001, Kalax.0395s0034, Kalax.0395s0035, Kalax.0395s0036, Kalax.0400s0006, Kalax.0400s0032, Kalax.0402s0033, Kalax.0403s0006, Kalax.0408s0025, Kalax.0409s0023, Kalax.0412s0007, Kalax.0412s0027, Kalax.0413s0017, Kalax.0414s0010, Kalax.0417s0015, Kalax.0417s0029, Kalax.0418s0005, Kalax.0420s0002,
Kalax.0420s0003, Kalax.0420s0020, Kalax.0421s0003, Kalax.0424s0007, Kalax.0424s0011, Kalax.0424s0024, Kalax.0426s0001, Kalax.0427s0003, Kalax.0428s0002, Kalax.0429s0005, Kalax.0429s0018, Kalax.0429s0022, Kalax.0430s0011, Kalax.0430s0012, Kalax.0430s0034, Kalax.0431s0003, Kalax.0433s0013, Kalax.0437s0018, Kalax.0438s0028, Kalax.0439s0006, Kalax.0439s0011, Kalax.0440s0028, Kalax.0441s0032, Kalax.0442s0027, Kalax.0444s0016,
Kalax.0444s0026, Kalax.0445s0016, Kalax.0446s0030, Kalax.0446s0031, Kalax.0446s0033, Kalax.0447s0009, Kalax.0447s0029, Kalax.0448s0017, Kalax.0453s0032, Kalax.0454s0005, Kalax.0454s0021, Kalax.0462s0039, Kalax.0463s0026, Kalax.0464s0020, Kalax.0464s0033, Kalax.0467s0002, Kalax.0470s0023, Kalax.0476s0029, Kalax.0484s0005, Kalax.0484s0006, Kalax.0493s0008, Kalax.0493s0038, Kalax.0493s0039, Kalax.0494s0023, Kalax.0495s0023,
Kalax.0497s0007, Kalax.0502s0032, Kalax.0503s0026, Kalax.0507s0002, Kalax.0508s0016, Kalax.0514s0012, Kalax.0522s0002, Kalax.0529s0014, Kalax.0529s0015, Kalax.0532s0003, Kalax.0533s0002, Kalax.0536s0029, Kalax.0537s0006, Kalax.0540s0007, Kalax.0540s0012, Kalax.0544s0009, Kalax.0547s0004, Kalax.0550s0005, Kalax.0554s0010, Kalax.0555s0003, Kalax.0555s0024, Kalax.0555s0025, Kalax.0558s0027, Kalax.0563s0016, Kalax.0566s0015,
Kalax.0566s0029, Kalax.0569s0015, Kalax.0572s0011, Kalax.0572s0013, Kalax.0573s0002, Kalax.0574s0009, Kalax.0577s0022, Kalax.0579s0020, Kalax.0581s0015, Kalax.0586s0018, Kalax.0587s0015, Kalax.0588s0029, Kalax.0589s0007, Kalax.0591s0024, Kalax.0591s0033, Kalax.0593s0014, Kalax.0605s0025, Kalax.0610s0025, Kalax.0611s0007, Kalax.0614s0005, Kalax.0615s0002, Kalax.0617s0014, Kalax.0621s0001, Kalax.0621s0014, Kalax.0621s0015,
Kalax.0625s0006, Kalax.0627s0017, Kalax.0631s0010, Kalax.0631s0024, Kalax.0633s0009, Kalax.0634s0018, Kalax.0634s0019, Kalax.0634s0025, Kalax.0636s0018, Kalax.0636s0025, Kalax.0646s0017, Kalax.0649s0020, Kalax.0653s0003, Kalax.0657s0007, Kalax.0658s0005, Kalax.0661s0015, Kalax.0661s0029, Kalax.0674s0010, Kalax.0680s0016, Kalax.0685s0024, Kalax.0691s0002, Kalax.0691s0011, Kalax.0696s0009, Kalax.0696s0024, Kalax.0698s0005,
Kalax.0704s0004, Kalax.0705s0001, Kalax.0707s0009, Kalax.0708s0013, Kalax.0711s0004, Kalax.0711s0011, Kalax.0713s0003, Kalax.0714s0010, Kalax.0724s0005, Kalax.0724s0006, Kalax.0726s0017, Kalax.0726s0022, Kalax.0731s0012, Kalax.0731s0013, Kalax.0731s0017, Kalax.0732s0001, Kalax.0732s0002, Kalax.0741s0007, Kalax.0743s0007, Kalax.0745s0013, Kalax.0746s0006, Kalax.0747s0010, Kalax.0751s0002, Kalax.0752s0002, Kalax.0752s0007,
Kalax.0752s0008, Kalax.0754s0004, Kalax.0756s0002, Kalax.0757s0018, Kalax.0760s0016, Kalax.0768s0011, Kalax.0770s0005, Kalax.0775s0015, Kalax.0776s0022, Kalax.0780s0005, Kalax.0782s0001, Kalax.0782s0002, Kalax.0784s0002, Kalax.0786s0010, Kalax.0791s0004, Kalax.0797s0006, Kalax.0802s0001, Kalax.0805s0020, Kalax.0813s0003, Kalax.0815s0010, Kalax.0820s0014, Kalax.0822s0009, Kalax.0822s0010, Kalax.0823s0005, Kalax.0828s0018,
Kalax.0830s0004, Kalax.0831s0004, Kalax.0831s0010, Kalax.0836s0011, Kalax.0839s0014, Kalax.0840s0008, Kalax.0844s0006, Kalax.0854s0013, Kalax.0858s0016, Kalax.0864s0001, Kalax.0864s0002, Kalax.0866s0007, Kalax.0868s0015, Kalax.0869s0016, Kalax.0871s0006, Kalax.0873s0020, Kalax.0874s0001, Kalax.0884s0005, Kalax.0884s0011, Kalax.0898s0008, Kalax.0901s0009, Kalax.0907s0005, Kalax.0908s0002, Kalax.0917s0009, Kalax.0920s0003,
Kalax.0925s0001, Kalax.0939s0018, Kalax.0950s0005, Kalax.0952s0009, Kalax.0959s0003, Kalax.0964s0009, Kalax.0964s0012, Kalax.0987s0001, Kalax.0988s0003, Kalax.0993s0008, Kalax.0995s0007, Kalax.0995s0010, Kalax.0998s0008, Kalax.0999s0007, Kalax.1002s0013, Kalax.1004s0011, Kalax.1019s0002, Kalax.1021s0005, Kalax.1025s0008, Kalax.1044s0012, Kalax.1047s0013, Kalax.1062s0001, Kalax.1065s0007, Kalax.1068s0012, Kalax.1068s0014,
Kalax.1072s0011, Kalax.1073s0010, Kalax.1074s0005, Kalax.1080s0013, Kalax.1080s0014, Kalax.1082s0010, Kalax.1087s0005, Kalax.1100s0006, Kalax.1107s0010, Kalax.1153s0013, Kalax.1153s0014, Kalax.1164s0004, Kalax.1179s0009, Kalax.1180s0004, Kalax.1181s0009, Kalax.1183s0004, Kalax.1186s0007, Kalax.1186s0009, Kalax.1186s0010, Kalax.1202s0014, Kalax.1206s0004, Kalax.1211s0004, Kalax.1229s0004, Kalax.1230s0009, Kalax.1238s0002,
Kalax.1261s0003, Kalax.1270s0009, Kalax.1276s0006, Kalax.1288s0005, Kalax.1305s0006, Kalax.1306s0006, Kalax.1311s0002, Kalax.1330s0004, Kalax.1338s0003, Kalax.1342s0003, Kalax.1345s0005, Kalax.1352s0005, Kalax.1359s0002, Kalax.1362s0007, Kalax.1365s0001, Kalax.1376s0004, Kalax.1385s0004, Kalax.1408s0002, Kalax.1437s0003, Kalax.1453s0002, Kalax.1465s0001, Kalax.1479s0003, Kalax.1495s0002, Kalax.1524s0003, Kalax.1534s0002,
Kalax.1536s0004, Kalax.1575s0004, Kalax.1585s0002, Kalax.1604s0002, Kalax.1624s0001, Kalax.1626s0002, Kalax.1644s0002, Kalax.1650s0003, Kalax.1660s0003, Kalax.1666s0001, Kalax.1684s0002, Kalax.1700s0003, Kalax.1734s0002, Kalax.1737s0001, Kalax.2269s0001
